Valine, leucine and isoleucine degradation - Acinetobacter nosocomialis
KEGG pathway ano00280
Organism: Acinetobacter nosocomialis (Prokaryotes > Bacteria > other Gammaproteobacteria > Acinetobacter)
Derived from the reference map by orthology, which does not show that the pathway is active here.
Class: Metabolism > Amino acid metabolism

Leucine degradation, leucine => acetoacetate + acetyl-CoA (module M00036, partly present):
Step 1: L-Leucine <=> 4-Methyl-2-oxopentanoate. L-Leucine + 2-Oxoglutarate <=> 4-Methyl-2-oxopentanoate + L-Glutamate (R01090, EC 2.6.1.42). Catalysed by branched-chain amino acid aminotransferase: RR32_02870.
Step 2: 4-Methyl-2-oxopentanoate + Enzyme N6-(lipoyl)lysine => [Dihydrolipoyllysine-residue (2-methylpropanoyl)transferase] S-(3-methylbutanoyl)dihydrolipoyllysine. Reaction R07601 then R07602. No gene is listed for this step.
Step 3: [Dihydrolipoyllysine-residue (2-methylpropanoyl)transferase] S-(3-methylbutanoyl)dihydrolipoyllysine => 3-Methylbutanoyl-CoA + Enzyme N6-(dihydrolipoyl)lysine. Reaction R04097. No gene is listed for this step.
Step 4: Enzyme N6-(dihydrolipoyl)lysine => Enzyme N6-(lipoyl)lysine. Enzyme N6-(dihydrolipoyl)lysine + NAD+ <=> Enzyme N6-(lipoyl)lysine + NADH + H+ (R07618, EC 1.8.1.4). Catalysed by dihydrolipoyl dehydrogenase: RR32_02730, RR32_03975, RR32_09490.
Step 5: From the product of step 3: 3-Methylbutanoyl-CoA => 3-Methylcrotonyl-CoA. 3-Methylbutanoyl-CoA + FAD <=> 3-Methylcrotonyl-CoA + FADH2 (R04095, EC 1.3.8.4, 1.3.8.7). Catalysed by acyl-CoA dehydrogenase: RR32_02555, RR32_08490, RR32_09790, RR32_12630; isovaleryl-CoA dehydrogenase: RR32_11060.
Step 6: 3-Methylcrotonyl-CoA => 3-Methylglutaconyl-CoA. ATP + 3-Methylcrotonyl-CoA + HCO3- <=> ADP + Orthophosphate + 3-Methylglutaconyl-CoA (R04138, EC 6.4.1.4). Catalysed by 3-methylcrotonyl-CoA carboxylase alpha subunit: RR32_11075; 3-methylcrotonyl-CoA carboxylase beta subunit: RR32_11065.
Step 7: 3-Methylglutaconyl-CoA <=> (S)-3-Hydroxy-3-methylglutaryl-CoA. (S)-3-Hydroxy-3-methylglutaryl-CoA <=> 3-Methylglutaconyl-CoA + H2O (R02085, EC 4.2.1.18). Catalysed by methylglutaconyl-CoA hydratase: RR32_11070.
Step 8: (S)-3-Hydroxy-3-methylglutaryl-CoA => Acetoacetate. (S)-3-Hydroxy-3-methylglutaryl-CoA <=> Acetyl-CoA + Acetoacetate (R01360, EC 4.1.3.4). Catalysed by hydroxymethylglutaryl-CoA lyase: RR32_11080.

Further reactions:
- Propanoyl-CoA => (S)-Methylmalonyl-CoA. ATP + Propanoyl-CoA + HCO3- <=> ADP + Orthophosphate + (S)-Methylmalonyl-CoA (R01859, EC 6.4.1.3). Catalysed by acetyl-CoA/propionyl-CoA/long-chain acyl-CoA carboxylase, biotin carboxylase, biotin carboxyl carrier protein: RR32_11700.
- (S)-2-Methylbutanoyl-CoA => 2-Methylbut-2-enoyl-CoA. (S)-2-Methylbutanoyl-CoA + Acceptor <=> 2-Methylbut-2-enoyl-CoA + Reduced acceptor (R03172, EC 1.3.8.1, 1.3.8.7). Catalysed by butyryl-CoA dehydrogenase: RR32_17500; acyl-CoA dehydrogenase: RR32_02555, RR32_08490, RR32_09790, RR32_12630.
- 2-Methylbut-2-enoyl-CoA => (2S,3S)-3-Hydroxy-2-methylbutanoyl-CoA. (2S,3S)-3-Hydroxy-2-methylbutanoyl-CoA <=> 2-Methylbut-2-enoyl-CoA + H2O (R04204, EC 4.2.1.17). Catalysed by enoyl-CoA hydratase: RR32_11140, RR32_11355, RR32_17495; 3-hydroxyacyl-CoA dehydrogenase / enoyl-CoA hydratase / 3-hydroxybutyryl-CoA epimerase: RR32_03115; 3-hydroxyacyl-CoA dehydrogenase / enoyl-CoA hydratase / 3-hydroxybutyryl-CoA epimerase / enoyl-CoA isomerase: fadB (RR32_16545).
- (2S,3S)-3-Hydroxy-2-methylbutanoyl-CoA <=> 2-Methylacetoacetyl-CoA. (2S,3S)-3-Hydroxy-2-methylbutanoyl-CoA + NAD+ <=> 2-Methylacetoacetyl-CoA + NADH + H+ (R04203, EC 1.1.1.35). Catalysed by 3-hydroxyacyl-CoA dehydrogenase / enoyl-CoA hydratase / 3-hydroxybutyryl-CoA epimerase: RR32_03115; 3-hydroxyacyl-CoA dehydrogenase / enoyl-CoA hydratase / 3-hydroxybutyryl-CoA epimerase / enoyl-CoA isomerase: fadB.
- 2-Methylacetoacetyl-CoA => Propanoyl-CoA + Acetyl-CoA. Propanoyl-CoA + Acetyl-CoA <=> CoA + 2-Methylacetoacetyl-CoA (R00927, EC 2.3.1.16). Catalysed by acetyl-CoA acyltransferase: fadA (RR32_16550).
- Acetyl-CoA <=> Acetoacetyl-CoA. 2 Acetyl-CoA <=> CoA + Acetoacetyl-CoA (R00238, EC 2.3.1.16, 2.3.1.9). Catalysed by acetyl-CoA C-acetyltransferase: RR32_03120, RR32_03165, RR32_07600, RR32_09355; acetyl-CoA acyltransferase: fadA.
- 2-Methylpropanoyl-CoA => 2-Methylprop-2-enoyl-CoA. 2-Methylpropanoyl-CoA + Acceptor <=> 2-Methylprop-2-enoyl-CoA + Reduced acceptor (R02661, EC 1.3.8.1, 1.3.8.7). Catalysed by butyryl-CoA dehydrogenase: RR32_17500; acyl-CoA dehydrogenase: RR32_02555, RR32_08490, RR32_09790, RR32_12630.
- 2-Methylprop-2-enoyl-CoA => (S)-3-Hydroxyisobutyryl-CoA. 2-Methylprop-2-enoyl-CoA + H2O <=> (S)-3-Hydroxyisobutyryl-CoA (R04224, EC 4.2.1.17). Catalysed by enoyl-CoA hydratase: RR32_11140, RR32_11355, RR32_17495; 3-hydroxyacyl-CoA dehydrogenase / enoyl-CoA hydratase / 3-hydroxybutyryl-CoA epimerase: RR32_03115; 3-hydroxyacyl-CoA dehydrogenase / enoyl-CoA hydratase / 3-hydroxybutyryl-CoA epimerase / enoyl-CoA isomerase: fadB.
- (S)-3-Hydroxyisobutyrate <=> (S)-Methylmalonate semialdehyde. (S)-3-Hydroxyisobutyrate + NAD+ <=> (S)-Methylmalonate semialdehyde + NADH + H+ (R05066, EC 1.1.1.31). Catalysed by 3-hydroxyisobutyrate dehydrogenase: RR32_17510.
- 3-Methylcrotonyl-CoA <=> 3-Hydroxyisovaleryl-CoA. 3-Hydroxyisovaleryl-CoA <=> 3-Methylcrotonyl-CoA + H2O (R04137, EC 4.2.1.17). Catalysed by enoyl-CoA hydratase: RR32_11140, RR32_11355, RR32_17495; 3-hydroxyacyl-CoA dehydrogenase / enoyl-CoA hydratase / 3-hydroxybutyryl-CoA epimerase: RR32_03115; 3-hydroxyacyl-CoA dehydrogenase / enoyl-CoA hydratase / 3-hydroxybutyryl-CoA epimerase / enoyl-CoA isomerase: fadB.
- Acetoacetate <=> Acetoacetyl-CoA. Succinyl-CoA + Acetoacetate <=> Succinate + Acetoacetyl-CoA (R00410, EC 2.8.3.5). Catalysed by 3-oxoacid CoA-transferase subunit A: RR32_09340; 3-oxoacid CoA-transferase subunit B: RR32_09345.
- L-Valine <=> 3-Methyl-2-oxobutanoic acid. L-Valine + 2-Oxoglutarate <=> 3-Methyl-2-oxobutanoic acid + L-Glutamate (R01214, EC 2.6.1.42). Catalysed by branched-chain amino acid aminotransferase: RR32_02870.
- 2-Methyl-3-oxopropanoate => Propanoyl-CoA. 2-Methyl-3-oxopropanoate + CoA + NAD+ <=> Propanoyl-CoA + CO2 + NADH + H+ (R00922, EC 1.2.1.27). Catalysed by malonate-semialdehyde dehydrogenase (acetylating) / methylmalonate-semialdehyde dehydrogenase: RR32_06485, RR32_17515.
- L-Isoleucine <=> (S)-3-Methyl-2-oxopentanoic acid. L-Isoleucine + 2-Oxoglutarate <=> (S)-3-Methyl-2-oxopentanoic acid + L-Glutamate (R02199, EC 2.6.1.42). Catalysed by branched-chain amino acid aminotransferase: RR32_02870.
- L-3-Aminoisobutanoate <=> (S)-Methylmalonate semialdehyde. L-Alanine + (S)-Methylmalonate semialdehyde <=> Pyruvate + L-3-Aminoisobutanoate (R04187, EC 2.6.1.18). Catalysed by beta-alanine--pyruvate transaminase: RR32_06480.
